Organism: Candidatus Moranella endobia PCIT. Proteins placed by automatic annotation (unreviewed entries).

Sub-pathway: sulfite from sulfate
Step 3 of 3: phosphoadenylyl-sulfate reductase (thioredoxin) (EC 1.8.4.8). Genes: cysH (MEPCIT_199, F7XXM3)
  [thioredoxin]-disulfide + sulfite + adenosine 3',5'-bisphosphate + 2 H(+) = [thioredoxin]-dithiol + 3'-phosphoadenylyl sulfate [RHEA:11724]

Sub-pathway: hydrogen sulfide from sulfite (NADPH route)
Step 1 of 1: assimilatory sulfite reductase (NADPH) (EC 1.8.1.2). Genes: cysI (MEPCIT_200, F7XXM4), cysJ (MEPCIT_201, F7XXM5)
  hydrogen sulfide + 3 NADP(+) + 3 H2O = sulfite + 3 NADPH + 4 H(+) [RHEA:13801]

Pathway: hydrogen sulfide biosynthesis (sulfur metabolism) in Candidatus Moranella endobia PCIT.
